Organism: Halorubrum saccharovorum DSM 1137. Proteins placed by automatic annotation (unreviewed entries).

Sub-pathway: UDP-N-acetyl-alpha-D-glucosamine from N-acetyl-alpha-D-glucosamine 1-phosphate
Step 1 of 1: UDP-N-acetylglucosamine diphosphorylase (EC 2.7.7.23); glucosamine-1-phosphate N-acetyltransferase (EC 2.3.1.157). Genes: C471_15382 (M0DNB7)
  N-acetyl-alpha-D-glucosamine 1-phosphate + UTP + H(+) = UDP-N-acetyl-alpha-D-glucosamine + diphosphate [RHEA:13509]
  alpha-D-glucosamine 1-phosphate + acetyl-CoA = N-acetyl-alpha-D-glucosamine 1-phosphate + CoA + H(+) [RHEA:13725]

Pathway: UDP-N-acetyl-alpha-D-glucosamine biosynthesis (nucleotide-sugar biosynthesis) in Halorubrum saccharovorum DSM 1137.
